MapMan bin: RNA processing > RNA modification > tRNA maturation > tRNA methylthiotransferase
Species: Manihot esculenta
Database: MapMan bin assignment (MapMan store resource 540)
Identifier: 16.2.4.6
Parent bin: RNA processing > RNA modification > tRNA maturation

Genes assigned to this bin (1):
- LOC110606443 (threonylcarbamoyladenosine tRNA methylthiotransferase)
